Pathway: Xylene degradation - Diaphorobacter ruginosibacter
KEGG pathway drg00622
Organism: Diaphorobacter ruginosibacter (Prokaryotes > Bacteria > Betaproteobacteria > Diaphorobacter)
The steps and any description are KEGG's general ones. This genome's genes are matched to them by orthology.
Only part of this genome's gene assignments is listed here.
Class: Metabolism > Xenobiotics biodegradation and metabolism

Catechol meta-cleavage, catechol => acetyl-CoA / 4-methylcatechol => propanoyl-CoA (module M00569, complete in this genome)
Step 1: Catechol => 2-Hydroxymuconate semialdehyde. Catechol + Oxygen <=> 2-Hydroxymuconate semialdehyde (R00816, EC 1.13.11.2). Catalysed by catechol 2,3-dioxygenase: H9K76_11620.
Step 2: 2-Hydroxymuconate semialdehyde => 2-Hydroxymuconate. 2-Hydroxymuconate semialdehyde + NAD+ + H2O <=> 2-Hydroxymuconate + NADH + H+ (R02762, EC 1.2.1.85). Catalysed by aminomuconate-semialdehyde/2-hydroxymuconate-6-semialdehyde dehydrogenase: H9K76_11635, H9K76_22935.
Step 3: 2-Hydroxymuconate <=> gamma-Oxalocrotonate (R03966, EC 5.3.2.6). Catalysed by 4-oxalocrotonate tautomerase: H9K76_01415, H9K76_11655, H9K76_20395.
Step 4: gamma-Oxalocrotonate => 2-Hydroxy-2,4-pentadienoate. gamma-Oxalocrotonate <=> 2-Hydroxy-2,4-pentadienoate + CO2 (R02602, EC 4.1.1.77). Catalysed by 2-oxo-3-hexenedioate decarboxylase: dmpH (H9K76_11650), H9K76_22950.
Alternative to steps 2-4: 2-Hydroxymuconate semialdehyde => 2-Hydroxy-2,4-pentadienoate. 2-Hydroxy-2,4-pentadienoate + Formate <=> 2-Hydroxymuconate semialdehyde + H2O (R02604, EC 3.7.1.9). Catalysed by 2-hydroxymuconate-semialdehyde hydrolase: H9K76_11640.
Step 5: 2-Hydroxy-2,4-pentadienoate => 4-Hydroxy-2-oxopentanoate. 2-Hydroxy-2,4-pentadienoate + H2O <=> 4-Hydroxy-2-oxopentanoate (R02601, EC 4.2.1.80). Catalysed by 2-keto-4-pentenoate hydratase: H9K76_12425, H9K76_22945, H9K76_23255; 2-oxopent-4-enoate/cis-2-oxohex-4-enoate hydratase: dmpE (H9K76_11645).
Step 6: 4-Hydroxy-2-oxopentanoate => Pyruvate + Acetaldehyde. Acetaldehyde + Pyruvate <=> 4-Hydroxy-2-oxopentanoate (R00750, EC 4.1.3.39). Catalysed by 4-hydroxy 2-oxovalerate aldolase: dmpG (H9K76_21090).
Step 7: Acetaldehyde <=> Acetyl-CoA. Acetaldehyde + CoA + NAD+ <=> Acetyl-CoA + NADH + H+ (R00228, EC 1.2.1.10). Catalysed by acetaldehyde dehydrogenase: H9K76_21085.
Step 8: New starting compound: 4-Methylcatechol => 2-Hydroxy-5-methyl-cis,cis-muconic semialdehyde. 4-Methylcatechol + Oxygen <=> 2-Hydroxy-5-methyl-cis,cis-muconic semialdehyde (R05295, EC 1.13.11.2). Catalysed by catechol 2,3-dioxygenase: H9K76_11620.
Step 9: 2-Hydroxy-5-methyl-cis,cis-muconic semialdehyde => 2-Hydroxy-5-methyl-cis,cis-muconate. 2-Hydroxy-5-methyl-cis,cis-muconic semialdehyde + NAD+ + H2O <=> 2-Hydroxy-5-methyl-cis,cis-muconate + NADH + H+ (R05353, EC 1.2.1.85). Catalysed by aminomuconate-semialdehyde/2-hydroxymuconate-6-semialdehyde dehydrogenase: H9K76_11635, H9K76_22935.
Step 10: 2-Hydroxy-5-methyl-cis,cis-muconate <=> 2-Oxo-5-methyl-cis-muconate (R05389, EC 5.3.2.6). Catalysed by 4-oxalocrotonate tautomerase: H9K76_01415, H9K76_11655, H9K76_20395.
Step 11: 2-Oxo-5-methyl-cis-muconate => 2-Hydroxy-cis-hex-2,4-dienoate. 2-Oxo-5-methyl-cis-muconate <=> 2-Hydroxy-cis-hex-2,4-dienoate + CO2 (R05374, EC 4.1.1.77). Catalysed by 2-oxo-3-hexenedioate decarboxylase: dmpH, H9K76_22950.
Alternative to steps 9-11: 2-Hydroxy-5-methyl-cis,cis-muconic semialdehyde => 2-Hydroxy-cis-hex-2,4-dienoate. 2-Hydroxy-5-methyl-cis,cis-muconic semialdehyde + H2O <=> Formate + 2-Hydroxy-cis-hex-2,4-dienoate (R05865, EC 3.7.1.9). Catalysed by 2-hydroxymuconate-semialdehyde hydrolase: H9K76_11640.
Step 12: 2-Hydroxy-cis-hex-2,4-dienoate => 4-Hydroxy-2-oxohexanoic acid. 2-Hydroxy-cis-hex-2,4-dienoate + H2O <=> 4-Hydroxy-2-oxohexanoic acid (R05864, EC 4.2.1.132). Catalysed by 2-oxopent-4-enoate/cis-2-oxohex-4-enoate hydratase: dmpE.
Step 13: 4-Hydroxy-2-oxohexanoic acid => Pyruvate + Propanal. Reaction R05298.
Step 14: Propanal <=> Propanoyl-CoA. Reaction R09097.

Further reactions
2,3-Dihydroxytoluene => 2-Hydroxy-6-keto-2,4-heptadienoate. 2,3-Dihydroxytoluene + Oxygen <=> 2-Hydroxy-6-keto-2,4-heptadienoate (R04089, EC 1.13.11.2). Catalysed by catechol 2,3-dioxygenase: H9K76_11620.

Modules complete in this genome
Catechol meta-cleavage, catechol => acetyl-CoA / 4-methylcatechol => propanoyl-CoA (M00569)
